# Carbon fixation pathways in prokaryotes - Moraxella canis
KEGG pathway mcah00720
Organism: Moraxella canis (Prokaryotes > Bacteria > other Gammaproteobacteria > Moraxella)
Projected from a reference pathway through KEGG orthologs, so not all of it need apply to this organism.
Only part of this genome's gene assignments is listed here.
Class: Metabolism > Energy metabolism

Reactions
- Acetyl-CoA => Malonyl-CoA. ATP + Acetyl-CoA + HCO3- <=> ADP + Orthophosphate + Malonyl-CoA (R00742, EC 6.4.1.2). Catalysed by acetyl-CoA carboxylase, biotin carboxylase subunit: accC (U0021_00170), accC (U0021_09615); acetyl-CoA carboxylase carboxyl transferase subunit beta: accD (U0021_02580).
- Succinate <=> Fumarate. Quinone + Succinate <=> Hydroquinone + Fumarate (R02164, EC 1.3.5.1). Catalysed by succinate dehydrogenase flavoprotein subunit: sdhA (U0021_05315); succinate dehydrogenase cytochrome b subunit: sdhC (U0021_05305); succinate dehydrogenase membrane anchor subunit: sdhD (U0021_05310).
- Fumarate <=> (S)-Malate. (S)-Malate <=> Fumarate + H2O (R01082, EC 4.2.1.2). Catalysed by fumarate hydratase, class II: fumC (U0021_00815).
- Acetoacetyl-CoA => Acetyl-CoA. 2 Acetyl-CoA <=> CoA + Acetoacetyl-CoA (R00238, EC 2.3.1.9). Catalysed by acetyl-CoA C-acetyltransferase: U0021_07380, U0021_08815.
- Pyruvate => Phosphoenolpyruvate. ATP + Pyruvate + H2O <=> AMP + Phosphoenolpyruvate + Orthophosphate (R00199, EC 2.7.9.2). Catalysed by pyruvate, water dikinase: ppsA (U0021_00985).
- Isocitrate => cis-Aconitate. Isocitrate <=> cis-Aconitate + H2O (R01900, EC 4.2.1.3). Catalysed by aconitate hydratase 2 / 2-methylisocitrate dehydratase: U0021_07010.
- cis-Aconitate => Citrate. Citrate <=> cis-Aconitate + H2O (R01325, EC 4.2.1.3). Catalysed by aconitate hydratase 2 / 2-methylisocitrate dehydratase: U0021_07010.
- 10-Formyltetrahydrofolate => 5,10-Methenyltetrahydrofolate. 5,10-Methenyltetrahydrofolate + H2O <=> 10-Formyltetrahydrofolate + H+ (R01655, EC 3.5.4.9). Catalysed by methylenetetrahydrofolate dehydrogenase (NADP+) / methenyltetrahydrofolate cyclohydrolase: folD (U0021_00695).
- 5,10-Methenyltetrahydrofolate => 5,10-Methylenetetrahydrofolate. 5,10-Methylenetetrahydrofolate + NADP+ <=> 5,10-Methenyltetrahydrofolate + NADPH (R01220, EC 1.5.1.5). Catalysed by methylenetetrahydrofolate dehydrogenase (NADP+) / methenyltetrahydrofolate cyclohydrolase: folD.
- 5,10-Methylenetetrahydrofolate => 5-Methyltetrahydrofolate. 5-Methyltetrahydrofolate + NAD+ <=> 5,10-Methylenetetrahydrofolate + NADH + H+ (R07168, EC 1.5.1.54). Catalysed by methylenetetrahydrofolate reductase (NADH): metF (U0021_08510).
- Acetyl-CoA <=> Acetyl phosphate. Acetyl-CoA + Orthophosphate <=> CoA + Acetyl phosphate (R00230, EC 2.3.1.8). Catalysed by phosphate acetyltransferase: pta (U0021_02915).

Modules complete in this genome
- Phosphate acetyltransferase-acetate kinase pathway, acetyl-CoA => acetate (M00579)
